Bacillaene biosynthesis in Bacillus subtilis

Class: Antibiotic biosynthesis. Proteins placed by automatic annotation (unreviewed entries).

Other members. Genes: pksJ (U5U6N9), pksL (U5U6Q4), pksM (U5U6S4), pksR (U5U7E3), pksN (U5U9S3)
